LPS core biosynthesis in Legionella santicrucis

Class: Bacterial outer membrane biogenesis. Proteins placed by automatic annotation (unreviewed entries).

Member: lipid IVA 3-deoxy-D-manno-octulosonic acid transferase (EC 2.4.99.12). Genes: kdtA (Lsan_1687, A0A0W0Z2I5)
  lipid IVA (E. coli) + CMP-3-deoxy-beta-D-manno-octulosonate = alpha-Kdo-(2->6)-lipid IVA (E. coli) + CMP + H(+) [RHEA:28066]
